Peroxisomal fatty acid beta-oxidation in Fusarium mundagurra

Class: Lipid metabolism. Proteins placed by automatic annotation (unreviewed entries).

Member: acyl-CoA oxidase (EC 1.3.3.6). Genes: FMUND_8218 (A0A8H6DDG2)
  a 2,3-saturated acyl-CoA + O2 = a (2E)-enoyl-CoA + H2O2 [RHEA:38959]
